# Pyrimidine metabolism - Mixta theicola
KEGG pathway mthi00240
Organism: Mixta theicola (Prokaryotes > Bacteria > Enterobacteria > Mixta)
Genes are placed on KEGG's reference pathway by orthology. The organism may not use every step.
Class: Metabolism > Nucleotide metabolism

[De novo pyrimidine biosynthesis, glutamine (+ PRPP) => UMP (module M00051, complete in this genome)]
(1) L-Glutamine => Carbamoyl phosphate. 2 ATP + L-Glutamine + HCO3- + H2O <=> 2 ADP + Orthophosphate + L-Glutamate + Carbamoyl phosphate (R00575, EC 6.3.5.5). Catalysed by carbamoyl-phosphate synthase large subunit: carB (C7M52_02729); carbamoyl-phosphate synthase small subunit: carA (C7M52_02730).
(2) Carbamoyl phosphate => N-Carbamoyl-L-aspartate. Carbamoyl phosphate + L-Aspartate <=> Orthophosphate + N-Carbamoyl-L-aspartate (R01397, EC 2.1.3.2). Catalysed by aspartate carbamoyltransferase catalytic subunit: pyrB (C7M52_02946); aspartate carbamoyltransferase regulatory subunit: pyrI (C7M52_02947).
(3) N-Carbamoyl-L-aspartate <=> (S)-Dihydroorotate. (S)-Dihydroorotate + H2O <=> N-Carbamoyl-L-aspartate (R01993, EC 3.5.2.3). Catalysed by dihydroorotase: pyrC (C7M52_01894), C7M52_03985, C7M52_04081.
(4) (S)-Dihydroorotate <=> Orotate. (S)-Dihydroorotate + Quinone <=> Orotate + Hydroquinone (R01868, EC 1.3.5.2). Catalysed by dihydroorotate dehydrogenase: pyrD (C7M52_01974).
(5) Orotate + 5-Phospho-alpha-D-ribose 1-diphosphate <=> Orotidine 5'-phosphate. Orotidine 5'-phosphate + Diphosphate <=> Orotate + 5-Phospho-alpha-D-ribose 1-diphosphate (R01870, EC 2.4.2.10). Catalysed by orotate phosphoribosyltransferase: pyrE (C7M52_03637).
(6) Orotidine 5'-phosphate => UMP. Orotidine 5'-phosphate <=> UMP + CO2 (R00965, EC 4.1.1.23). Catalysed by orotidine-5'-phosphate decarboxylase: pyrF (C7M52_01333).

[Pyrimidine deoxyribonucleotide biosynthesis, UDP => dTTP (module M00938, complete in this genome)]
(1) UDP => dUDP. dUDP + Thioredoxin disulfide + H2O <=> Thioredoxin + UDP (R02018, EC 1.17.4.1). Catalysed by ribonucleoside-diphosphate reductase alpha chain: nrdA (C7M52_00782); ribonucleoside-diphosphate reductase beta chain: nrdB (C7M52_00781).
(2) dUDP <=> dUTP. ATP + dUDP <=> ADP + dUTP (R02331, EC 2.7.4.6). Catalysed by nucleoside-diphosphate kinase: ndk (C7M52_00506).
(3) dUTP => dUMP. dUTP + H2O <=> dUMP + Diphosphate (R02100, EC 3.6.1.23). Catalysed by dUTP diphosphatase: dut (C7M52_03639).
(4) dUMP => dTMP. dUMP + 5,10-Methylenetetrahydrofolate <=> Dihydrofolate + dTMP (R02101, EC 2.1.1.45). Catalysed by thymidylate synthase: thyA (C7M52_00272).
(5) dTMP => dTDP. ATP + dTMP <=> ADP + dTDP (R02094, EC 2.7.4.9). Catalysed by dTMP kinase: tmk (C7M52_01860).
(6) dTDP <=> dTTP. ATP + dTDP <=> ADP + dTTP (R02093, EC 2.7.4.6). Catalysed by nucleoside-diphosphate kinase: ndk.

[Pyrimidine ribonucleotide biosynthesis, UMP => UDP/UTP,CDP/CTP (module M00052, complete in this genome)]
(1) UMP <=> UDP. ATP + UMP <=> ADP + UDP (R00158, EC 2.7.4.22). Catalysed by uridylate kinase: pyrH (C7M52_02587).
(2) UDP <=> UTP. ATP + UDP <=> ADP + UTP (R00156, EC 2.7.4.6). Catalysed by nucleoside-diphosphate kinase: ndk.
(3) UTP => CTP. ATP + UTP + Ammonia <=> ADP + Orthophosphate + CTP (R00571, EC 6.3.4.2). Catalysed by CTP synthase: pyrG (C7M52_00314). Alternatively: ATP + UTP + L-Glutamine + H2O <=> ADP + Orthophosphate + CTP + L-Glutamate (R00573, EC 6.3.4.2). Catalysed by CTP synthase: pyrG.
(4) CTP <=> CDP. ATP + CDP <=> ADP + CTP (R00570, EC 2.7.4.6). Catalysed by nucleoside-diphosphate kinase: ndk.

[Deoxyribonucleotide biosynthesis, ADP/GDP/CDP/UDP => dATP/dGTP/dCTP/dUTP (module M00053, complete in this genome)]
(1) ADP => dADP. dADP + Thioredoxin disulfide + H2O <=> Thioredoxin + ADP (R02017, EC 1.17.4.1). Catalysed by ribonucleoside-diphosphate reductase alpha chain: nrdA; ribonucleoside-diphosphate reductase beta chain: nrdB.
(2) dADP => dATP. ATP + dADP <=> ADP + dATP (R01137, EC 2.7.4.6). Catalysed by nucleoside-diphosphate kinase: ndk.
(3) New starting compound: GDP => dGDP. dGDP + Thioredoxin disulfide + H2O <=> GDP + Thioredoxin (R02019, EC 1.17.4.1). Catalysed by ribonucleoside-diphosphate reductase alpha chain: nrdA; ribonucleoside-diphosphate reductase beta chain: nrdB.
(4) dGDP => dGTP. ATP + dGDP <=> ADP + dGTP (R01857, EC 2.7.4.6). Catalysed by nucleoside-diphosphate kinase: ndk.
(5) New starting compound: CDP => dCDP. dCDP + Thioredoxin disulfide + H2O <=> Thioredoxin + CDP (R02024, EC 1.17.4.1). Catalysed by ribonucleoside-diphosphate reductase alpha chain: nrdA; ribonucleoside-diphosphate reductase beta chain: nrdB.
(6) dCDP <=> dCTP. ATP + dCDP <=> ADP + dCTP (R02326, EC 2.7.4.6). Catalysed by nucleoside-diphosphate kinase: ndk.
(7) New starting compound: UDP => dUDP. Reaction R02018 (nrdA, nrdB), as in step 1 of module M00938.
(8) dUDP <=> dUTP. Reaction R02331 (ndk), as in step 2 of module M00938.

[Pyrimidine degradation, uracil => beta-alanine, thymine => 3-aminoisobutanoate (module M00046, partly present)]
(1) Uracil <=> 5,6-Dihydrouracil. Reaction R00978 or R00977. No gene is listed for this step.
(2) 5,6-Dihydrouracil <=> 3-Ureidopropionate. 5,6-Dihydrouracil + H2O <=> 3-Ureidopropionate (R02269, EC 3.5.2.2). Catalysed by dihydropyrimidinase: hyuA (C7M52_02863).
(3) 3-Ureidopropionate => beta-Alanine. 3-Ureidopropionate + H2O <=> beta-Alanine + CO2 + Ammonia (R00905, EC 3.5.1.6). Catalysed by beta-ureidopropionase / N-carbamoyl-L-amino-acid hydrolase: C7M52_01497.
(4) New starting compound: Thymine <=> (R)-5,6-Dihydrothymine. Reaction R01415 or R11026. No gene is listed for this step.
(5) (R)-5,6-Dihydrothymine <=> (R)-3-Ureidoisobutyrate. (R)-5,6-Dihydrothymine + H2O <=> (R)-3-Ureidoisobutyrate (R03055, EC 3.5.2.2). Catalysed by dihydropyrimidinase: hyuA.
(6) (R)-3-Ureidoisobutyrate => (R)-3-Amino-2-methylpropanoate. (R)-3-Ureidoisobutyrate + H2O <=> (R)-3-Amino-2-methylpropanoate + CO2 + Ammonia (R04666, EC 3.5.1.6). Catalysed by beta-ureidopropionase / N-carbamoyl-L-amino-acid hydrolase: C7M52_01497.

[Further reactions]
  3-Oxopropanoate => 3-Hydroxypropanoate. 3-Hydroxypropanoate + NADP+ <=> 3-Oxopropanoate + NADPH + H+ (R09289, EC 1.1.1.-). Catalysed by 3-hydroxy acid dehydrogenase / malonic semialdehyde reductase: ydfG (C7M52_01512).
  Uracil => UMP. UMP + Diphosphate <=> Uracil + 5-Phospho-alpha-D-ribose 1-diphosphate (R00966, EC 2.4.2.9). Catalysed by uracil phosphoribosyltransferase: upp (C7M52_00536).
  UMP => Uridine. UMP + H2O <=> Uridine + Orthophosphate (R00963, EC 3.1.3.5, 3.1.3.-). Catalysed by 5'/3'-nucleotidase: surE (C7M52_00333); pyrimidine 5'-nucleotidase: yjjG (C7M52_02807); 5'-nucleotidase / UDP-sugar diphosphatase: mggB (C7M52_02299).
  Uridine => UMP. ATP + Uridine <=> ADP + UMP (R00964, EC 2.7.1.48). Catalysed by uridine kinase: udk (C7M52_00914).
  UMP => Uracil. UMP + H2O <=> Uracil + D-Ribose 5-phosphate (R12955, EC 3.2.2.10). Catalysed by pyrimidine/purine-5'-nucleotide nucleosidase: C7M52_00297.
  Uridine => UMP. UTP + Uridine <=> UDP + UMP (R00967). Catalysed by uridine kinase: udk.
  Uridine => UMP. GTP + Uridine <=> GDP + UMP (R00968, EC 2.7.1.48). Catalysed by uridine kinase: udk.
  Uridine => UMP. ITP + Uridine <=> IDP + UMP (R00970). Catalysed by uridine kinase: udk.
  Uridine <=> Uracil. Uridine + Orthophosphate <=> Uracil + alpha-D-Ribose 1-phosphate (R01876, EC 2.4.2.2, 2.4.2.3). Catalysed by uridine phosphorylase: udp (C7M52_03827); purine/pyrimidine-nucleoside phosphorylase: C7M52_02381.
  Uridine => UMP. dGTP + Uridine <=> dGDP + UMP (R01880). Catalysed by uridine kinase: udk.
  Uridine => UMP. dTTP + Uridine <=> dTDP + UMP (R02097). Catalysed by uridine kinase: udk.
  Uridine => UMP. dCTP + Uridine <=> dCDP + UMP (R02327). Catalysed by uridine kinase: udk.
  Uridine => UMP. dUTP + Uridine <=> dUDP + UMP (R02332). Catalysed by uridine kinase: udk.
  dUMP => dUDP. ATP + dUMP <=> ADP + dUDP (R02098, EC 2.7.4.9). Catalysed by dTMP kinase: tmk.
  dUMP => Deoxyuridine. dUMP + H2O <=> Deoxyuridine + Orthophosphate (R02102, EC 3.1.3.5, 3.1.3.89, 3.1.3.-). Catalysed by 5'/3'-nucleotidase: surE; 5'-deoxynucleotidase: yfbR (C7M52_00741); pyrimidine 5'-nucleotidase: yjjG; 5'-nucleotidase / UDP-sugar diphosphatase: mggB.
  Deoxyuridine => dUMP. ATP + Deoxyuridine <=> ADP + dUMP (R02099, EC 2.7.1.21). Catalysed by thymidine kinase: tdk (C7M52_01287).
  Deoxyuridine <=> Uracil. Deoxyuridine + Orthophosphate <=> Uracil + 2-Deoxy-D-ribose 1-phosphate (R02484, EC 2.4.2.3, 2.4.2.4). Catalysed by uridine phosphorylase: udp; thymidine phosphorylase: deoA (C7M52_02772).
  dTMP => Thymidine. dTMP + H2O <=> Thymidine + Orthophosphate (R01569, EC 3.1.3.5, 3.1.3.89, 3.1.3.-). Catalysed by 5'/3'-nucleotidase: surE; 5'-deoxynucleotidase: yfbR; pyrimidine 5'-nucleotidase: yjjG; 5'-nucleotidase / UDP-sugar diphosphatase: mggB.
  Thymidine => dTMP. ATP + Thymidine <=> ADP + dTMP (R01567, EC 2.7.1.21). Catalysed by thymidine kinase: tdk.
  dTMP => Thymine. dTMP + H2O <=> Thymine + 2-Deoxy-D-ribose 1-phosphate (R12956, EC 3.2.2.10). Catalysed by pyrimidine/purine-5'-nucleotide nucleosidase: C7M52_00297.
  Thymidine <=> Thymine + 2-Deoxy-D-ribose 1-phosphate. Thymidine + Orthophosphate <=> Thymine + 2-Deoxy-D-ribose 1-phosphate (R01570, EC 2.4.2.2, 2.4.2.4). Catalysed by thymidine phosphorylase: deoA; purine/pyrimidine-nucleoside phosphorylase: C7M52_02381.
  dTTP => dTMP. dTTP + H2O <=> dTMP + Diphosphate (R11323, EC 3.6.1.9, 3.6.1.-). Catalysed by nucleoside triphosphate diphosphatase: mazG (C7M52_00313); nucleoside triphosphate pyrophosphatase: yhdE (C7M52_03054).
  UTP => UMP. UTP + H2O <=> UMP + Diphosphate (R00662, EC 3.6.1.9, 3.6.1.-). Catalysed by nucleoside triphosphate diphosphatase: mazG; nucleoside triphosphate pyrophosphatase: yhdE; UTP pyrophosphatase: C7M52_04122.
  UTP => dUTP. UTP + Formate <=> dUTP + CO2 + H2O (R11635, EC 1.1.98.6). Catalysed by ribonucleoside-triphosphate reductase (formate): nrdD (C7M52_02955).
  CTP => CMP. CTP + H2O <=> CMP + Diphosphate (R00515, EC 3.6.1.9, 3.6.1.-). Catalysed by nucleoside triphosphate diphosphatase: mazG; nucleoside triphosphate pyrophosphatase: yhdE.
  CMP => Cytosine. CMP + H2O <=> Cytosine + D-Ribose 5-phosphate (R00510, EC 3.2.2.10). Catalysed by pyrimidine/purine-5'-nucleotide nucleosidase: C7M52_00297.
  Cytosine <=> Cytidine. Cytidine + Orthophosphate <=> Cytosine + alpha-D-Ribose 1-phosphate (R02296, EC 2.4.2.2). Catalysed by purine/pyrimidine-nucleoside phosphorylase: C7M52_02381.
  Cytidine => CMP. ATP + Cytidine <=> ADP + CMP (R00513, EC 2.7.1.48). Catalysed by uridine kinase: udk.
  CMP => Cytidine. CMP + H2O <=> Cytidine + Orthophosphate (R00511, EC 3.1.3.5, 3.1.3.-). Catalysed by 5'/3'-nucleotidase: surE; pyrimidine 5'-nucleotidase: yjjG; 5'-nucleotidase / UDP-sugar diphosphatase: mggB.
  Cytidine => CMP. UTP + Cytidine <=> UDP + CMP (R00516). Catalysed by uridine kinase: udk.
  CMP <=> CDP. ATP + CMP <=> ADP + CDP (R00512, EC 2.7.4.25). Catalysed by CMP/dCMP kinase: cmk (C7M52_02001).
  dCMP => Deoxycytidine. dCMP + H2O <=> Deoxycytidine + Orthophosphate (R01664, EC 3.1.3.5, 3.1.3.89, 3.1.3.-). Catalysed by 5'/3'-nucleotidase: surE; 5'-deoxynucleotidase: yfbR; pyrimidine 5'-nucleotidase: yjjG; 5'-nucleotidase / UDP-sugar diphosphatase: mggB.
  dCMP <=> dCDP. ATP + dCMP <=> ADP + dCDP (R01665, EC 2.7.4.25). Catalysed by CMP/dCMP kinase: cmk.
  2'-Deoxy-5-hydroxymethylcytidine-5'-diphosphate => 2'-Deoxy-5-hydroxymethylcytidine-5'-triphosphate. 2'-Deoxy-5-hydroxymethylcytidine-5'-diphosphate + ATP <=> 2'-Deoxy-5-hydroxymethylcytidine-5'-triphosphate + ADP (R00139, EC 2.7.4.6). Catalysed by nucleoside-diphosphate kinase: ndk.
  Deoxycytidine => Deoxyuridine. Deoxycytidine + H2O <=> Deoxyuridine + Ammonia (R02485, EC 3.5.4.5). Catalysed by cytidine deaminase: cdd (C7M52_00869).
  dCTP => dUTP. dCTP + H2O <=> dUTP + Ammonia (R02325, EC 3.5.4.13). Catalysed by dCTP deaminase: dcd (C7M52_00915).
  Cytidine => CMP. GTP + Cytidine <=> GDP + CMP (R00517, EC 2.7.1.48). Catalysed by uridine kinase: udk.
  Cytidine => CMP. dATP + Cytidine <=> dADP + CMP (R01548). Catalysed by uridine kinase: udk.
  Cytidine => Uridine. Cytidine + H2O <=> Uridine + Ammonia (R01878, EC 3.5.4.5). Catalysed by cytidine deaminase: cdd.
  Cytidine => CMP. dGTP + Cytidine <=> dGDP + CMP (R02091). Catalysed by uridine kinase: udk.
  Cytidine => CMP. dCTP + Cytidine <=> dCDP + CMP (R02371). Catalysed by uridine kinase: udk.
  Cytidine => CMP. dUTP + Cytidine <=> dUDP + CMP (R02372). Catalysed by uridine kinase: udk.
  CTP => dCTP. CTP + Formate <=> dCTP + CO2 + H2O (R11636, EC 1.1.98.6). Catalysed by ribonucleoside-triphosphate reductase (formate): nrdD.
  2',3'-Cyclic UMP => 3'-UMP. 2',3'-Cyclic UMP + H2O <=> 3'-UMP (R03538, EC 3.1.4.16). Catalysed by 2',3'-cyclic-nucleotide 2'-phosphodiesterase / 3'-nucleotidase: cpdB (C7M52_04061).
  3'-UMP => Uridine. 3'-UMP + H2O <=> Uridine + Orthophosphate (R01877, EC 3.1.3.6). Catalysed by 2',3'-cyclic-nucleotide 2'-phosphodiesterase / 3'-nucleotidase: cpdB; 5'/3'-nucleotidase: surE.
  2',3'-Cyclic CMP => 3'-CMP. 2',3'-Cyclic CMP + H2O <=> 3'-CMP (R03929, EC 3.1.4.16). Catalysed by 2',3'-cyclic-nucleotide 2'-phosphodiesterase / 3'-nucleotidase: cpdB.
  3'-CMP => Cytidine. 3'-CMP + H2O <=> Cytidine + Orthophosphate (R02370, EC 3.1.3.6). Catalysed by 2',3'-cyclic-nucleotide 2'-phosphodiesterase / 3'-nucleotidase: cpdB; 5'/3'-nucleotidase: surE.

[Modules complete in this genome]
  De novo pyrimidine biosynthesis, glutamine (+ PRPP) => UMP (M00051)
  Pyrimidine ribonucleotide biosynthesis, UMP => UDP/UTP,CDP/CTP (M00052)
  Deoxyribonucleotide biosynthesis, ADP/GDP/CDP/UDP => dATP/dGTP/dCTP/dUTP (M00053)
  Pyrimidine deoxyribonucleotide biosynthesis, UDP => dTTP (M00938)
